# Folate biosynthesis - Dissulfurispira thermophila
KEGG pathway dtp00790
Organism: Dissulfurispira thermophila (Prokaryotes > Bacteria > Nitrospirota > Dissulfurispira)
Derived from the reference map by orthology, which does not show that the pathway is active here.
Class: Metabolism > Metabolism of cofactors and vitamins

## PreQ1 biosynthesis, GTP => 7-Aminomethyl-7-deazaguanine (module M00988, complete in this genome)
1. GTP => Formamidopyrimidine nucleoside triphosphate. GTP + H2O <=> Formamidopyrimidine nucleoside triphosphate (R00428, EC 3.5.4.16). Catalysed by GTP cyclohydrolase IA: folE (JZK55_05710).
2. Formamidopyrimidine nucleoside triphosphate => 2,5-Diaminopyrimidine nucleoside triphosphate. Formamidopyrimidine nucleoside triphosphate + H2O <=> 2,5-Diaminopyrimidine nucleoside triphosphate + Formate (R05046, EC 3.5.4.16). Catalysed by GTP cyclohydrolase IA: folE.
3. 2,5-Diaminopyrimidine nucleoside triphosphate <=> 2,5-Diamino-6-(5'-triphosphoryl-3',4'-trihydroxy-2'-oxopentyl)-amino-4-oxopyrimidine (R05048, EC 3.5.4.16). Catalysed by GTP cyclohydrolase IA: folE.
4. 2,5-Diamino-6-(5'-triphosphoryl-3',4'-trihydroxy-2'-oxopentyl)-amino-4-oxopyrimidine => 7,8-Dihydroneopterin 3'-triphosphate. 7,8-Dihydroneopterin 3'-triphosphate + H2O <=> 2,5-Diamino-6-(5'-triphosphoryl-3',4'-trihydroxy-2'-oxopentyl)-amino-4-oxopyrimidine (R04639, EC 3.5.4.16). Catalysed by GTP cyclohydrolase IA: folE.
5. 7,8-Dihydroneopterin 3'-triphosphate => 6-Carboxy-5,6,7,8-tetrahydropterin. 7,8-Dihydroneopterin 3'-triphosphate + H2O <=> 6-Carboxy-5,6,7,8-tetrahydropterin + Acetaldehyde + Triphosphate (R09959, EC 4.1.2.50). Catalysed by 6-pyruvoyltetrahydropterin/6-carboxytetrahydropterin synthase: JZK55_14350.
6. 6-Carboxy-5,6,7,8-tetrahydropterin => 7-Carboxy-7-carbaguanine. 6-Carboxy-5,6,7,8-tetrahydropterin <=> 7-Carboxy-7-carbaguanine + Ammonia (R10002, EC 4.3.99.3). Catalysed by 7-carboxy-7-deazaguanine synthase: queE (JZK55_14650).
7. 7-Carboxy-7-carbaguanine => 7-Cyano-7-carbaguanine. 2 ATP + Ammonia + 7-Carboxy-7-carbaguanine <=> 2 AMP + 2 Diphosphate + 7-Cyano-7-carbaguanine (R09978, EC 6.3.4.20). Catalysed by 7-cyano-7-deazaguanine synthase: queC (JZK55_01370).
8. 7-Cyano-7-carbaguanine => 7-Aminomethyl-7-carbaguanine. 7-Aminomethyl-7-carbaguanine + 2 NADP+ <=> 7-Cyano-7-carbaguanine + 2 NADPH + 2 H+ (R07605, EC 1.7.1.13). Catalysed by 7-cyano-7-deazaguanine reductase: queF (JZK55_22280).

## Tetrahydrofolate biosynthesis, GTP => THF (module M00126, partly present)
1. GTP => Formamidopyrimidine nucleoside triphosphate. Reaction R00428 (folE), as in step 1 of module M00988.
2. Formamidopyrimidine nucleoside triphosphate => 2,5-Diaminopyrimidine nucleoside triphosphate. Reaction R05046 (folE), as in step 2 of module M00988.
3. 2,5-Diaminopyrimidine nucleoside triphosphate => 2,5-Diamino-6-(5'-triphosphoryl-3',4'-trihydroxy-2'-oxopentyl)-amino-4-oxopyrimidine. Reaction R05048 (folE), as in step 3 of module M00988.
4. 2,5-Diamino-6-(5'-triphosphoryl-3',4'-trihydroxy-2'-oxopentyl)-amino-4-oxopyrimidine => 7,8-Dihydroneopterin 3'-triphosphate. Reaction R04639 (folE), as in step 4 of module M00988.
5. 7,8-Dihydroneopterin 3'-triphosphate => Dihydroneopterin phosphate. Reaction R04638. No gene is listed for this step.
6. Dihydroneopterin phosphate => 7,8-Dihydroneopterin. Reaction R04621. No gene is listed for this step.
Alternative to steps 5-6: 7,8-Dihydroneopterin 3'-triphosphate => 7,8-Dihydroneopterin. 7,8-Dihydroneopterin 3'-triphosphate + 3 H2O <=> 7,8-Dihydroneopterin + 3 Orthophosphate (R04620, EC 3.1.3.1). Catalysed by alkaline phosphatase: JZK55_02330.
7. 7,8-Dihydroneopterin => 6-(Hydroxymethyl)-7,8-dihydropterin. Reaction R03504. No gene is listed for this step.
8. 6-(Hydroxymethyl)-7,8-dihydropterin => 6-Hydroxymethyl-7,8-dihydropterin diphosphate. ATP + 6-(Hydroxymethyl)-7,8-dihydropterin <=> AMP + 6-Hydroxymethyl-7,8-dihydropterin diphosphate (R03503, EC 2.7.6.3). Catalysed by 2-amino-4-hydroxy-6-hydroxymethyldihydropteridine diphosphokinase: folK (JZK55_22960).
9. From the product of step 7: 6-(Hydroxymethyl)-7,8-dihydropterin => Dihydropteroate. 6-(Hydroxymethyl)-7,8-dihydropterin + 4-Aminobenzoate <=> Dihydropteroate + H2O (R03066, EC 2.5.1.15). Catalysed by dihydropteroate synthase: folP (JZK55_08240).
10. From the product of step 8: 6-Hydroxymethyl-7,8-dihydropterin diphosphate => Dihydropteroate. 6-Hydroxymethyl-7,8-dihydropterin diphosphate + 4-Aminobenzoate <=> Diphosphate + Dihydropteroate (R03067, EC 2.5.1.15). Catalysed by dihydropteroate synthase: folP.
11. Dihydropteroate => Dihydrofolate. ATP + Dihydropteroate + L-Glutamate <=> ADP + Orthophosphate + Dihydrofolate (R02237, EC 6.3.2.12, 6.3.2.17). Catalysed by dihydrofolate synthase / folylpolyglutamate synthase: JZK55_22340.
12. Dihydrofolate <=> Tetrahydrofolate. Reaction R00936 or R00939. No gene is listed for this step.

## Molybdenum cofactor biosynthesis, GTP => molybdenum cofactor (module M00880, partly present)
1. GTP => (8S)-3',8-Cyclo-7,8-dihydroguanosine 5'-triphosphate. GTP + S-Adenosyl-L-methionine + Reduced acceptor <=> (8S)-3',8-Cyclo-7,8-dihydroguanosine 5'-triphosphate + 5'-Deoxyadenosine + L-Methionine + Acceptor (R09394, EC 4.1.99.22). Catalysed by GTP 3',8-cyclase: moaA (JZK55_22070).
2. (8S)-3',8-Cyclo-7,8-dihydroguanosine 5'-triphosphate => Precursor Z. (8S)-3',8-Cyclo-7,8-dihydroguanosine 5'-triphosphate + H2O <=> Precursor Z + Diphosphate (R11372, EC 4.6.1.17). Catalysed by cyclic pyranopterin monophosphate synthase: moaC (JZK55_00420).
3. Precursor Z => Molybdopterin. Reaction R09395. No gene is listed for this step.
4. Molybdopterin => Adenylated molybdopterin. ATP + Molybdopterin <=> Diphosphate + Adenylated molybdopterin (R09726, EC 2.7.7.75). Catalysed by molybdopterin adenylyltransferase: JZK55_01770.
5. Adenylated molybdopterin => Molybdoenzyme molybdenum cofactor. Adenylated molybdopterin + Molybdate <=> Molybdoenzyme molybdenum cofactor + AMP + H2O (R09735, EC 2.10.1.1). Catalysed by molybdopterin molybdotransferase: JZK55_12930, JZK55_13130.

## Further reactions
GTP => 2,5-Diamino-6-(5-phospho-D-ribosylamino)pyrimidin-4(3H)-one. GTP + 4 H2O <=> Formate + 2,5-Diamino-6-(5-phospho-D-ribosylamino)pyrimidin-4(3H)-one + 2 Orthophosphate (R00425, EC 3.5.4.25). Catalysed by 3,4-dihydroxy 2-butanone 4-phosphate synthase / GTP cyclohydrolase II: ribBA (JZK55_23750).
7,8-Dihydroneopterin 3'-triphosphate => 6-Pyruvoyltetrahydropterin. 7,8-Dihydroneopterin 3'-triphosphate <=> 6-Pyruvoyltetrahydropterin + Triphosphate (R04286, EC 4.2.3.12). Catalysed by 6-pyruvoyltetrahydropterin/6-carboxytetrahydropterin synthase: JZK55_14350.
Tetrahydrofolate <=> THF-L-glutamate. ATP + Tetrahydrofolate + L-Glutamate <=> ADP + Orthophosphate + THF-L-glutamate (R00942, EC 6.3.2.17). Catalysed by dihydrofolate synthase / folylpolyglutamate synthase: JZK55_22340.
Molybdoenzyme molybdenum cofactor => Guanylyl molybdenum cofactor. Molybdoenzyme molybdenum cofactor + GTP <=> Guanylyl molybdenum cofactor + Diphosphate (R11581, EC 2.7.7.77). Catalysed by molybdenum cofactor guanylyltransferase: mobA (JZK55_16440).
Chorismate => 4-Amino-4-deoxychorismate. Chorismate + L-Glutamine <=> 4-Amino-4-deoxychorismate + L-Glutamate (R01716, EC 2.6.1.85). Catalysed by para-aminobenzoate synthetase component I: JZK55_15960.
THF-polyglutamate <=> THF-polyglutamate. ATP + THF-polyglutamate(n) + L-Glutamate <=> ADP + Orthophosphate + THF-polyglutamate(n+1) (R04241, EC 6.3.2.17). Catalysed by dihydrofolate synthase / folylpolyglutamate synthase: JZK55_22340.

## Modules complete in this genome
PreQ1 biosynthesis, GTP => 7-Aminomethyl-7-deazaguanine (M00988)
